Organism: Homo sapiens
Evidence: text mining, prediction, high-throughput screens or automatic expansion of pathway diagrams; not curated as such by hand

Text-mined or predicted regulation:
- Transcription factors without a cited paper, each regulates transcription of [this gene product]: CEBPA, CTCF, E2F4, EGR1, ESR1, FOS, FOXA1, FOXP1, HNF4A, MITF, PRDM14, TFAP2C [PAZAR, DoRothEA confidence D]; ETS1 [ARACNe-GTEx, HOCOMOCO, PAZAR, DoRothEA confidence B]; HBP1, [this gene product] [ReMap, DoRothEA confidence D]; MYC [ENCODE-proximal]

Target: TGIF2
Identifier: Q9GZN2
Protein name: Homeobox protein TGIF2